chlorogenic acid biosynthesis II

Organism: Capsella grandiflora
Source: CgrandifloraCyc enzyme list, placed on PMN pathways by enzyme name (computationally predicted pathway/genome database)

Identifier: PWY-6040
Pathway class: Cinnamate Biosynthesis
Evidence in the reference record: computational

Summary (from the reference record of this pathway):
Chlorogenic acid 5-O-caffeoyl-D-quinic acid of the most widespread hydroxycinnamic acid derivatives in the plant kingdom. Their physiological roles include defense, disease resistance and role in growth regulation [PMID 2821918]. The reaction is strictly dependent on molecular oxygen and on NADPH as reducing cofactor. only one enzyme species which is responsible for the hydroxylation of the 5-O-(4-coumaric) esters of both D-quinate and shikimate. The activity of this enzyme is greatly increased by in vivo irradiation of the cells with blue/uv light. Biosynthesis of the predominant caffeic acid conjugates in carrot Daucus carota cells occurs via the corresponding 4-coumaric acid esters. Thus, in this system, 5-O-(4-coumaroyl)-D-quinate can be seen as the final intermediate in the chlorogenic acid pathway.

Steps:
1. L-quinate + (E)-4-coumaroyl-CoA => trans-5-O-(4-coumaroyl)-D-quinate + coenzyme A (EC 2.3.1.133; RXN-2601)
   enzyme: hydroxycinnamoyl-CoA quinate hydroxycinnamoyltransferase, encoded by Cagra.2848s0067
2. H+ + trans-5-O-(4-coumaroyl)-D-quinate + dioxygen + NADPH => chlorogenate + H2O + NADP+ (EC 1.14.13.36; 1.14.13.36-RXN)
   enzyme: trans-5-O-(4-coumaroyl)-D-quinate,NADPH:oxygen oxidoreductase (3-hydroxylating), encoded by Cagra.1085s0061, Cagra.1642s0055
3. shikimate + (E)-4-coumaroyl-CoA => 4-coumaroylshikimate + coenzyme A (EC 2.3.1.133; 2.3.1.133-RXN)
   enzyme: shikimate O-hydroxycinnamoyltransferase, encoded by Cagra.0342s0001, Cagra.0342s0002, Cagra.0706s0005, Cagra.0706s0006, Cagra.0706s0007, Cagra.2495s0024, Cagra.0509s0001, Cagra.4085s0006, Cagra.0086s0018, Cagra.0495s0055, Cagra.0328s0001
4. 4-coumaroylshikimate + NADPH + dioxygen + H+ => 5-O-caffeoylshikimate + NADP+ + H2O (EC 1.14.13.36; RXN-2581)
   enzyme: p-coumaroyl ester 3'-hydroxylase, encoded by Cagra.1085s0061, Cagra.1642s0055

Genes (14): Cagra.2848s0067, Cagra.1085s0061, Cagra.1642s0055, Cagra.0342s0001, Cagra.0342s0002, Cagra.0706s0005, Cagra.0706s0006, Cagra.0706s0007, Cagra.2495s0024, Cagra.0509s0001, Cagra.4085s0006, Cagra.0086s0018, Cagra.0495s0055, Cagra.0328s0001
